Lipid metabolism > glycerolipid biosynthesis > phosphatidylcholine > phosphotidyl-base N-methyltransferase
Citrus clementina, MapMan bin assignment (PLAZA 5.0)

Identifier: 5.2.5.2
Parent bin: Lipid metabolism > glycerolipid biosynthesis > phosphatidylcholine

Genes assigned to this bin (1):
- LOC18036206 (phosphatidyl-N-methylethanolamine N-methyltransferase)
